Fmo2
Organism: Mus musculus (translated from human by orthology)
Evidence: text mining, prediction, high-throughput screens or automatic expansion of pathway diagrams; not curated as such by hand
Identifier: Q8K2I3
Protein name: Dimethylaniline monooxygenase [N-oxide-forming] 2

Text-mined or predicted regulation:
- Transcription factors without a cited paper, each regulates transcription of Fmo2: Ctcf, Foxa1, Prdm14, Tfap2c [PAZAR, DoRothEA confidence D]